Pathway: Phenylalanine metabolism - Halorientalis pallida MBLA0170
KEGG pathway hpal00360
Organism: Halorientalis pallida MBLA0170
Genes are placed on KEGG's reference pathway by orthology. The organism may not use every step.
Only part of this genome's gene assignments is listed here.
Class: Metabolism > Amino acid metabolism

Reactions:
* Phenylpyruvate <=> L-Phenylalanine. L-Phenylalanine + 2-Oxoglutarate <=> Phenylpyruvate + L-Glutamate (R00694, EC 2.6.1.9). Catalysed by histidinol-phosphate aminotransferase: hisC (ACOZ4N_05715).
